Organism: Arabidopsis thaliana
Source: MapMan bin assignment (MapMan store resource 532)

HECT-type (7):
- KAK (HECT ubiquitin protein ligase family protein KAK)
- UPL1 (LOW protein: E3 ubiquitin ligase-like protein)
- UPL2 (ubiquitin-protein ligase 2)
- UPL4 (ubiquitin-protein ligase 4)
- UPL5 (ubiquitin protein ligase 5)
- UPL6 (ubiquitin protein ligase 6)
- UPL7 (ubiquitin-protein ligase 7)

U-Box (38):
- PUB12 (armadillo/beta-catenin repeat protein)
- PUB19 (ARM repeat superfamily protein)
- AT1G24330 (ARM repeat superfamily protein)
- AT1G68940 (Armadillo/beta-catenin-like repeat family protein)
- SAUL1 (senescence-associated E3 ubiquitin ligase 1)
- AT1G67530 (ARM repeat superfamily protein)
- PUB24 (E3 ubiquitin-protein ligase PUB24-like protein)
- PUB23 (plant U-box 23)
- SAUR21 (ARM repeat superfamily protein)
- AT3G02840 (ARM repeat superfamily protein)
- AT4G36550 (ARM repeat superfamily protein)
- AT1G71020 (ARM repeat superfamily protein)
- AT5G09800 (ARM repeat superfamily protein)
- AT3G49810 (ARM repeat superfamily protein)
- PUB13 (plant U-box 13)
- PUB17 (plant U-box 17)
- AT5G62560 (RING/U-box superfamily protein with ARM repeat domain-containing protein)
- PUB4 (RING/U-box superfamily protein with ARM repeat domain-containing protein)
- PUB43 (ARM repeat superfamily protein)
- AT3G54790 (ARM repeat superfamily protein)
- CMPG2 (CYS, MET, PRO, and GLY protein 2)
- PUB14 (plant U-box 14)
- PUB45 (plant U-box 45)
- CMPG1 (CYS, MET, PRO, and GLY protein 1)
- CHIP (carboxyl terminus of HSC70-interacting protein)
- PUB22 (plant U-box 22)
- PUB25 (plant U-box 25)
- PUB26 (plant U-box 26)
- PUB39 (PLANT U-BOX 39)
- AT5G67340 (ARM repeat superfamily protein)
- PUB38 (plant U-box 38)
- PUB18 (plant U-box 18)
- AT5G40140 (RING/U-box superfamily protein with ARM repeat domain-containing protein)
- AT5G65920 (ARM repeat superfamily protein)
- PUB29 (plant U-box 29)
- PUB9 (plant U-box 9)
- AT5G37490 (ARM repeat superfamily protein)
- AT1G23030 (ARM repeat superfamily protein)

RING-domain (225):
AIRP2, AT1G02610, AT1G03365, AT1G04360, AT1G12760, AT1G13195, AT1G14200, AT1G14260, AT1G15625, AT1G17145, AT1G17970, AT1G18470, AT1G18910, AT1G19310, AT1G20823, AT1G23980, AT1G24440, AT1G26800, AT1G32530, AT1G33480, AT1G35330, AT1G36950, AT1G45180, AT1G49200, AT1G49210,
AT1G49220, AT1G49230, AT1G53190, AT1G53820, AT1G55530, AT1G63170, AT1G63840, AT1G66620, AT1G66630, AT1G66650, AT1G66660, AT1G67800, AT1G68070, AT1G68820, AT1G69330, AT1G72200, AT1G72220, AT1G73760, AT1G73950, AT1G74370, AT1G74410, AT1G74770, AT1G74870, AT1G74990, AT1G78420,
AT1G80400, AT2G01275, AT2G02960, AT2G15260, AT2G20030, AT2G20650, AT2G23780, AT2G25410, AT2G27940, AT2G34000, AT2G34990, AT2G35330, AT2G35420, AT2G35910, AT2G37150, AT2G41980, AT2G42030, AT2G42350, AT2G42360, AT2G44410, AT2G46160, AT2G46493, AT2G46494, AT2G46495, AT2G47090,
AT2G47560, AT3G03550, AT3G05545, AT3G06330, AT3G09760, AT3G10910, AT3G13430, AT3G13672, AT3G14320, AT3G15070, AT3G18930, AT3G19910, AT3G19950, AT3G20395, AT3G29270, AT3G47160, AT3G47180, AT3G47550, AT3G48030, AT3G48070, AT3G56580, AT3G58030, AT3G61180, AT3G61550, AT3G61790,
AT3G62240, AT3G62970, AT4G00070, AT4G00305, AT4G03000, AT4G09100, AT4G09110, AT4G09120, AT4G09130, AT4G10150, AT4G10160, AT4G11680, AT4G13490, AT4G15975, AT4G17920, AT4G24015, AT4G26400, AT4G26580, AT4G27880, AT4G28370, AT4G28890, AT4G30400, AT4G31450, AT4G32600, AT4G33565,
AT4G35840, AT4G40070, AT5G01880, AT5G01980, AT5G03180, AT5G05280, AT5G06490, AT5G10650, AT5G17600, AT5G18650, AT5G18760, AT5G22920, AT5G24870, AT5G25560, AT5G37870, AT5G37890, AT5G37910, AT5G37930, AT5G38070, AT5G40250, AT5G41400, AT5G42200, AT5G42940, AT5G43420, AT5G46650,
AT5G52140, AT5G53110, AT5G53360, AT5G55970, AT5G57750, AT5G58787, AT5G60580, AT5G62460, AT5G62800, AT5G62910, AT5G66070, ATCRT1, ATL15, ATL1F, ATL2, ATL3, ATL4, ATL43, ATL4H, ATL5, ATL6, ATL8, ATL9, BB, BRG1,
BRG2, BRG3, BRH1, BRIZ1, BRIZ2, BTS, CIP8, CNI1, DAL1, HUB1, HUB2, LOG2, LUL1, LUL2, LUL3, LUL4, MBR1, MBR2, MEE16, NIP2, PIT1, RDUF1, RDUF2, RFI2, RGLG1,
RGLG2, RGLG3, RGLG4, RHA1A, RHA1B, RHA3A, RHA3B, RHC1A, RHC2A, RIE1, RIN2, RIN3, RING, RING1, RMA1, RMA2, RMA3, SINAT2, SPL2, XBAT31, XBAT32, XBAT33, XBAT34, XBAT35, ZCF61

RBR-type (38):
ARI11, AT4G01020, AT4G19670, ARI2, AT2G26130, AT3G45470, AT2G25370, ARI5, AT3G45510, AT3G45460, AT3G45540, AT3G45570, AT2G25360, ARI13, AT3G45480, NHL8, AT5G37560, AT3G45580, ARI8, AT3G45555, ARI10, AT2G19610, AT3G14250, ARI3, ARI1,
AT2G26135, ARI15, ARI16, AT2G21420, ARI9, ARI14, ARI12, ARI7, AT5G10370, AT3G53690, ARI4, AT3G43750, AT5G60250

MapMan bin: Protein homeostasis > ubiquitin-proteasome system > ubiquitin-fold protein conjugation > ubiquitin conjugation (ubiquitylation) > ubiquitin-ligase E3 activities
Identifier: 19.2.2.1.4
Parent bin: Protein homeostasis > ubiquitin-proteasome system > ubiquitin-fold protein conjugation > ubiquitin conjugation (ubiquitylation)
Child terms with annotated genes: Protein homeostasis > ubiquitin-proteasome system > ubiquitin-fold protein conjugation > ubiquitin conjugation (ubiquitylation) > ubiquitin-ligase E3 activities > HECT-type E3 ligase activities (7); Protein homeostasis > ubiquitin-proteasome system > ubiquitin-fold protein conjugation > ubiquitin conjugation (ubiquitylation) > ubiquitin-ligase E3 activities > U-Box E3 ligase activities (38); Protein homeostasis > ubiquitin-proteasome system > ubiquitin-fold protein conjugation > ubiquitin conjugation (ubiquitylation) > ubiquitin-ligase E3 activities > RING-domain E3 ligase activities (225); Protein homeostasis > ubiquitin-proteasome system > ubiquitin-fold protein conjugation > ubiquitin conjugation (ubiquitylation) > ubiquitin-ligase E3 activities > RBR-type E3 ligase activities (38)
